Gut microbiome atlas model msp_0799: Glycolysis / Gluconeogenesis
Organism: unclassified Bacteroides (metagenomic species pangenome msp_0799)
16 reactions.
The model file names no subsystems; reactions are grouped by the subsystem or pathway that their identifiers have in BiGG, VMH, KEGG or MetaCyc, so a group may be only a fragment of its pathway.

- ATP + CoA + Acetate ⇌ ADP + Phosphate + Acetyl-CoA in the cytosol. Acetate:CoA ligase (ADP-forming) (EC 6.2.1.13), no gene assigned.
- ATP + CoA + Acetate + H+ → PPi + AMP + Acetyl-CoA in the cytosol. Acetate:CoA ligase (AMP-forming) (EC 6.2.1.1), no gene assigned.
- ATP + Oxaloacetate + H+ → ADP + CO2 + Phosphoenolpyruvate in the cytosol. ATP:oxaloacetate carboxy-lyase (transphosphorylating) (EC 4.1.1.49), no gene assigned.
- ADP + Phosphoenolpyruvate → ATP + Pyruvate in the cytosol. ATP:pyruvate O2-phosphotransferase (EC 2.7.1.40), no gene assigned.
- Pyruvate + TPP + H+ → CO2 + 2-Hydroxyethyl-ThPP in the cytosol. pyruvate:thiamin diphosphate acetaldehydetransferase (EC 1.2.4.1, 2.2.1.6, 4.1.1.1), no gene assigned.
- CoA + Pyruvate + 2 Oxidizedferredoxin → CO2 + Acetyl-CoA + 2 H+ + 2 Reducedferredoxin in the cytosol. pyruvate:ferredoxin 2-oxidoreductase (CoA-acetylating) (EC 1.2.7.1), no gene assigned.
- 2-Phospho-D-glycerate ⇌ H2O + Phosphoenolpyruvate in the cytosol. 2-Phospho-D-glycerate hydro-lyase (EC 4.2.1.11), no gene assigned.
- Glucose-1-phosphate ⇌ D-glucose-6-phosphate in the cytosol. alpha-D-Glucose 1-phosphate 1,6-phosphomutase (EC 5.4.2.2, 5.4.2.5), no gene assigned.
- D-glucose-6-phosphate ⇌ beta-D-Glucose 6-phosphate in the cytosol. alpha-D-Glucose 6-phosphate ketol-isomerase (EC 5.1.3.15, 5.3.1.9), no gene assigned.
- beta-D-Glucose 6-phosphate ⇌ D-fructose-6-phosphate in the cytosol. beta-D-Glucose 6-phosphate ketol-isomerase (EC 5.3.1.9), no gene assigned.
- Glyceraldehyde3-phosphate ⇌ Glycerone-phosphate in the cytosol. D-Glyceraldehyde-3-phosphate ketol-isomerase (EC 5.3.1.1), no gene assigned.
- NAD + Phosphate + Glyceraldehyde3-phosphate ⇌ NADH + 1,3-Bisphospho-D-glycerate in the cytosol. D-Glyceraldehyde-3-phosphate:NAD+ oxidoreductase(phosphorylating) (EC 1.2.1.12, 1.2.1.13, 1.2.1.59), no gene assigned.
- ADP + 1,3-Bisphospho-D-glycerate → ATP + H+ + 3-Phosphoglycerate in the cytosol. ATP:3-phospho-D-glycerate 1-phosphotransferase (EC 2.7.2.3), no gene assigned.
- 2-Phospho-D-glycerate ⇌ 3-Phosphoglycerate in the cytosol. 2-Phospho-D-glycerate 2,3-phosphomutase (EC 5.4.2.1, 5.4.2.4), no gene assigned.
- D-Glucose ⇌ beta-D-Glucose in the cytosol. alpha-D-Glucose 1-epimerase (EC 5.1.3.3), no gene assigned.
- ATP + beta-D-Glucose → ADP + beta-D-Glucose 6-phosphate in the cytosol. ATP:D-glucose 6-phosphotransferase (EC 2.7.1.1, 2.7.1.2), no gene assigned.